MapMan bin: Protein biosynthesis > ribosome biogenesis > rRNA biosynthesis > ITS2 rRNA removal
Species: Beta vulgaris subsp. vulgaris
Database: MapMan bin assignment (MapMan store resource 534)
Identifier: 17.1.1.9
Parent bin: Protein biosynthesis > ribosome biogenesis > rRNA biosynthesis
Child terms with annotated genes: Protein biosynthesis > ribosome biogenesis > rRNA biosynthesis > ITS2 rRNA removal > pre-rRNA cleavage factor (LAS1) (1); Protein biosynthesis > ribosome biogenesis > rRNA biosynthesis > ITS2 rRNA removal > polynucleotide kinase (GRC3) (1); Protein biosynthesis > ribosome biogenesis > rRNA biosynthesis > ITS2 rRNA removal > rRNA processing factor (APUM24) (1)

Protein biosynthesis > ribosome biogenesis > rRNA biosynthesis > ITS2 rRNA removal > pre-rRNA cleavage factor (LAS1) (1):
bv4_073870_dtwp

Protein biosynthesis > ribosome biogenesis > rRNA biosynthesis > ITS2 rRNA removal > polynucleotide kinase (GRC3) (1):
bv5_115880_agjk

Protein biosynthesis > ribosome biogenesis > rRNA biosynthesis > ITS2 rRNA removal > rRNA processing factor (APUM24) (1):
- bv3_048170_xyef
